superpathway of fatty acid biosynthesis II (plant)

Organism: Volvox carteri
Source: VcarteriCyc enzyme list, placed on PMN pathways by enzyme name (computationally predicted pathway/genome database)

Identifier: PWY-5156
Pathway class: Fatty Acid Biosynthesis
Sub-pathways: palmitate biosynthesis II (bacteria and plants); oleate biosynthesis I (plants); fatty acid biosynthesis initiation I
Evidence in the reference record: computational

Summary (from the reference record of this pathway):
Fatty acid biosynthesis in plants mainly occurs in plastids, although mitochondria are also capable to synthesize fatty acids[PMID 14660674]. The active sites for fatty acid biosynthesis are photosynthetic leaf mesophyll cells, seeds, and oil-accumulating fruits. In plants, the initial condensation of an acetyl group and a malonyl group to give rise to acetoacetyl-ACP is carried out by the condensing enzyme isoform KAS III. The enzyme specifically uses the substrates acetyl-CoA and malonyl-ACP. There is no evidence for the existence, or physiological significance if exists, of a bacterial version of the initial condensation reaction, which utilizes acetyl-ACP and malonyl-ACP[PMID 12624762]. Acetoacetyl-ACP (a beta-ketoacyl-ACP) then enters the elongation cycle, composed of four reactions. One cycle extends the chain length of an acyl-ACP by two carbon units using malonyl-ACP as the carbon donor. The condensing enzyme isoforms KASI and KASII are responsible for elongation steps from C4 to C16, and from C16 to C18, respectively. Unlike their bacterial counterparts, plants KAS I and KAS II do not accept unsaturated acyl-ACP substrates. In most plants, the primary products of the fatty acid elongation cycle are 16:0-ACP and 18:0-ACP. The first double bond is then introduced to 18:0-ACP by delta9 18:0-ACP desaturase, which is ubiquitous to all plants. Additional double bonds are inserted to oleate and palmitate after they are incorporated into lipids (glycolipid desaturation, phospholipid desaturation). Plants also contain very long-chain fatty acids (chain length larger than 18). The additional chain elongation occurs via the very long chain fatty acid biosynthesis pathway (very long chain fatty acid biosynthesis I) located in the ER. Free fatty acids are released from acyl-ACPs and are exported out of plastids.

Steps:
[fatty acid biosynthesis initiation I]
1. acetyl-CoA + a [carboxyl-carrier protein dimer]-N6-carboxybiotinyl-L-lysine => malonyl-CoA + a [biotin carboxyl-carrier-protein dimer]-N6-biotinyl-L-lysine (EC 2.1.3.15; RXN0-5055)
   no enzyme is linked to this step in the database
2. malonyl-CoA + a soluble [acyl-carrier protein] => coenzyme A + a malonyl-[acp] (EC 2.3.1.39; MALONYL-COA-ACP-TRANSACYL-RXN)
   enzyme: [acyl-carrier-protein] S-malonyltransferase, encoded by Vocar.0026s0086, Vocar.0004s0113
3. acetyl-CoA + a malonyl-[acp] + H+ => an acetoacetyl-[acp] + coenzyme A + CO2 (EC 2.3.1.180; 2.3.1.180-RXN)
   enzyme: beta-ketoacyl-ACP synthase, encoded by Vocar.0013s0277
[palmitate biosynthesis II (bacteria and plants)]
4. an acetoacetyl-[acp] + NADPH + H+ => a (3R)-3-hydroxybutanoyl-[acp] + NADP+ (EC 1.1.1.100; RXN-9514)
   no enzyme is linked to this step in the database
5. a (3R)-3-hydroxybutanoyl-[acp] => H2O + a (2E)-but-2-enoyl-[acp] (EC 4.2.1.59; 4.2.1.58-RXN)
   no enzyme is linked to this step in the database
6. a (2E)-but-2-enoyl-[acp] + NADH + H+ => a butanoyl-[acp] + NAD+ (EC 1.3.1.9; RXN-9657)
   no enzyme is linked to this step in the database
7. a butanoyl-[acp] + a malonyl-[acp] + H+ => a 3-oxohexanoyl-[acp] + CO2 + a soluble [acyl-carrier protein] (EC 2.3.1.179, 2.3.1.41; RXN-9516)
   no enzyme is linked to this step in the database
8. a 3-oxohexanoyl-[acp] + NADPH + H+ => a (3R)-3-hydroxyhexanoyl-[acp] + NADP+ (EC 1.1.1.100; RXN-9518)
   no enzyme is linked to this step in the database
9. a (3R)-3-hydroxyhexanoyl-[acp] => a (2E)-hex-2-enoyl-[acp] + H2O (EC 4.2.1.59; RXN-9520)
   no enzyme is linked to this step in the database
10. a (2E)-hex-2-enoyl-[acp] + NADH + H+ => a hexanoyl-[acp] + NAD+ (EC 1.3.1.9; RXN-9658)
   no enzyme is linked to this step in the database
11. a hexanoyl-[acp] + a malonyl-[acp] + H+ => a 3-oxooctanoyl-[acp] + CO2 + a soluble [acyl-carrier protein] (EC 2.3.1.179, 2.3.1.41; RXN-9523)
   no enzyme is linked to this step in the database
12. a 3-oxooctanoyl-[acp] + NADPH + H+ => a (3R)-3-hydroxyoctanoyl-[acp] + NADP+ (EC 1.1.1.100; RXN-9524)
   no enzyme is linked to this step in the database
13. a (3R)-3-hydroxyoctanoyl-[acp] => a (2E)-oct-2-enoyl-[acp] + H2O (EC 4.2.1.59; 4.2.1.59-RXN)
   no enzyme is linked to this step in the database
14. a (2E)-oct-2-enoyl-[acp] + NADH + H+ => an octanoyl-[acp] + NAD+ (EC 1.3.1.9; RXN-9659)
   no enzyme is linked to this step in the database
15. an octanoyl-[acp] + a malonyl-[acp] + H+ => a 3-oxodecanoyl-[acp] + CO2 + a soluble [acyl-carrier protein] (EC 2.3.1.179, 2.3.1.41; RXN-9527)
   no enzyme is linked to this step in the database
16. a 3-oxodecanoyl-[acp] + NADPH + H+ => a (3R)-3-hydroxydecanoyl-[acp] + NADP+ (EC 1.1.1.100; RXN-9528)
   no enzyme is linked to this step in the database
17. a (3R)-3-hydroxydecanoyl-[acp] => a (2E)-dec-2-enoyl-[acp] + H2O (EC 4.2.1.59; RXN-9655)
   no enzyme is linked to this step in the database
18. a (2E)-dec-2-enoyl-[acp] + NADH + H+ => a decanoyl-[acp] + NAD+ (EC 1.3.1.9; RXN-9660)
   no enzyme is linked to this step in the database
19. a decanoyl-[acp] + a malonyl-[acp] + H+ => a 3-oxododecanoyl-[acp] + CO2 + a soluble [acyl-carrier protein] (EC 2.3.1.179, 2.3.1.41; RXN-9531)
   no enzyme is linked to this step in the database
20. a 3-oxododecanoyl-[acp] + NADPH + H+ => a (3R)-3-hydroxydodecanoyl-[acp] + NADP+ (EC 1.1.1.100; RXN-9532)
   no enzyme is linked to this step in the database
21. a (3R)-3-hydroxydodecanoyl-[acp] => a (2E)-dodec-2-enoyl-[acp] + H2O (EC 4.2.1.59; RXN-9533)
   no enzyme is linked to this step in the database
22. a (2E)-dodec-2-enoyl-[acp] + NADH + H+ => a dodecanoyl-[acp] + NAD+ (EC 1.3.1.9; RXN-9661)
   no enzyme is linked to this step in the database
23. a dodecanoyl-[acp] + a malonyl-[acp] + H+ => a 3-oxotetradecanoyl-[acp] + CO2 + a soluble [acyl-carrier protein] (EC 2.3.1.41, 2.3.1.179; RXN-9535)
   no enzyme is linked to this step in the database
24. a 3-oxotetradecanoyl-[acp] + NADPH + H+ => a (3R)-3-hydroxytetradecanoyl-[acp] + NADP+ (EC 1.1.1.100; RXN-9536)
   no enzyme is linked to this step in the database
25. a (3R)-3-hydroxytetradecanoyl-[acp] => a (2E)-tetradec-2-enoyl-[acp] + H2O (EC 4.2.1.59; RXN-9537)
   no enzyme is linked to this step in the database
26. a (2E)-tetradec-2-enoyl-[acp] + NADH + H+ => a myristoyl-[acp] + NAD+ (EC 1.3.1.9; RXN-9662)
   no enzyme is linked to this step in the database
27. a myristoyl-[acp] + a malonyl-[acp] + H+ => a 3-oxohexadecanoyl-[acp] + CO2 + a soluble [acyl-carrier protein] (EC 2.3.1.179, 2.3.1.41; RXN-9539)
   no enzyme is linked to this step in the database
28. a 3-oxohexadecanoyl-[acp] + NADPH + H+ => a (3R)-3-hydroxyhexadecanoyl-[acp] + NADP+ (EC 1.1.1.100; RXN-9540)
   no enzyme is linked to this step in the database
29. a (3R)-3-hydroxyhexadecanoyl-[acp] => H2O + a (2E)-hexadec-2-enoyl-[acp] (EC 4.2.1.59; 4.2.1.61-RXN)
   no enzyme is linked to this step in the database
30. a (2E)-hexadec-2-enoyl-[acp] + NADH + H+ => a palmitoyl-[acp] + NAD+ (EC 1.3.1.9; RXN-9663)
   no enzyme is linked to this step in the database
31. a palmitoyl-[acp] + H2O => palmitate + a soluble [acyl-carrier protein] + H+ (EC 3.1.2.14; RXN-9549)
   no enzyme is linked to this step in the database
32. palmitate + coenzyme A + ATP => palmitoyl-CoA + diphosphate + AMP (EC 6.2.1.3; RXN-9623)
   enzyme: palmitate-CoA ligase, encoded by Vocar.0015s0287, Vocar.0006s0228, Vocar.0001s1518, Vocar.0016s0276
33. a dodecanoyl-[acp] + H2O => a soluble [acyl-carrier protein] + laurate + H+ (EC 3.1.2.21; 3.1.2.21-RXN)
   no enzyme is linked to this step in the database
   follows step 22
34. laurate + coenzyme A + ATP => lauroyl-CoA + diphosphate + AMP (EC 6.2.1.2, 6.2.1.3; RXN-16393)
   no enzyme is linked to this step in the database
[stearate biosynthesis II (bacteria and plants)]
35. a palmitoyl-[acp] + malonyl-CoA + H+ => a 3-oxooctadecanoyl-[acp] + CO2 + coenzyme A (EC 2.3.1.41; RXN-9632)
36. a 3-oxooctadecanoyl-[acp] + NADPH + H+ => a (3R)-3-hydroxyoctadecanoyl-[acp] + NADP+ (EC 1.1.1.100; RXN-9633)
37. a (3R)-3-hydroxyoctadecanoyl-[acp] => a (2E)-octadec-2-enoyl-[acp] + H2O (EC 4.2.1.59; RXN-9634)
38. a (2E)-octadec-2-enoyl-[acp] + NADH + H+ => a stearoyl-[acp] + NAD+ (EC 1.3.1.9; RXN-9635)
39. a stearoyl-[acp] + H2O => stearate + a soluble [acyl-carrier protein] + H+ (EC 3.1.2.14; RXN-9548)
40. stearate + coenzyme A + ATP => stearoyl-CoA + AMP + diphosphate (EC 6.2.1.3; RXN-16380)
[oleate biosynthesis I (plants)]
41. a stearoyl-[acp] + 2 reduced ferredoxin [iron-sulfur] cluster + dioxygen + 2 H+ => an oleoyl-[acp] + 2 oxidized ferredoxin [iron-sulfur] cluster + 2 H2O (EC 1.14.19.2; RXN-7903)
   enzyme: stearoyl-[acyl-carrier-protein] 9-desaturase, encoded by Vocar.0022s0138, Vocar.0004s0218
42. an oleoyl-[acp] + H2O => a soluble [acyl-carrier protein] + oleate + H+ (EC 3.1.2.14; 3.1.2.14-RXN)
   enzyme: Oleoyl-[acyl-carrier-protein] hydrolase, encoded by Vocar.0001s1508, Vocar.0001s1638
43. oleate + coenzyme A + ATP => oleoyl-CoA + AMP + diphosphate (EC 6.2.1.3; RXN-9644)
   enzyme: acyl-CoA synthetase, encoded by Vocar.0015s0287, Vocar.0006s0228, Vocar.0001s1518, Vocar.0016s0276

Genes (11): Vocar.0026s0086, Vocar.0004s0113, Vocar.0013s0277, Vocar.0015s0287, Vocar.0006s0228, Vocar.0001s1518, Vocar.0016s0276, Vocar.0022s0138, Vocar.0004s0218, Vocar.0001s1508, Vocar.0001s1638
